NAD biosynthesis in Candidatus Contubernalis alkalaceticus Z-7904

Genome GCF_022558445.1 (Other_Bacillota); 7 of 9 orthologous groups present.

- NadB, Aspartate oxidase (COG0029; EC 1.4.3.16): HUE98_RS15640 (WP_241421527.1, 544 aa)
- NadA, Quinolinate synthase (COG0379; EC 2.5.1.72): HUE98_RS15645 (WP_241421528.1, 304 aa)
- NadC, Nicotinate-nucleotide pyrophosphorylase (COG0157; EC 2.4.2.19): HUE98_RS15635 (WP_241421526.1, 277 aa)
- PncB, Nicotinate phosphoribosyltransferase (COG1488; EC 6.3.4.21): HUE98_RS04425 (WP_241423499.1, 479 aa)
- NadD, Nicotinate mononucleotide adenylyltransferase (COG1057; EC 2.7.7.18): HUE98_RS15205 (WP_318036568.1, 198 aa)
- NadE, NAD+ synthase (COG0171; EC 6.3.1.5): HUE98_RS11240 (WP_241423544.1, 242 aa), HUE98_RS14770 (WP_241421375.1, 546 aa)
- PncC, Nicotinamide mononucleotide deamidase (COG1546; EC 3.5.1.42): HUE98_RS06985 (WP_241423129.1, 416 aa)
Not found in this genome: NadR (COG1056), NadR3 (COG3172)
